Pathway: Ubiquinone and other terpenoid-quinone biosynthesis - Cryptococcus tetragattii
KEGG pathway cteg00130
Organism: Cryptococcus tetragattii (Eukaryotes > Fungi > Basidiomycetes > Tremellomycetes)
Genes are placed on KEGG's reference pathway by orthology. The organism may not use every step.
Class: Metabolism > Metabolism of cofactors and vitamins

[Ubiquinone biosynthesis, eukaryotes, 4-hydroxybenzoate + polyprenyl-PP => ubiquinone (module M00128, complete in this genome)]
1. 4-Hydroxybenzoate + all-trans-Polyprenyl diphosphate => 4-Hydroxy-3-polyprenylbenzoate. all-trans-Polyprenyl diphosphate + 4-Hydroxybenzoate <=> 4-Hydroxy-3-polyprenylbenzoate + Diphosphate (R05000, EC 2.5.1.39). Catalysed by 4-hydroxybenzoate polyprenyltransferase: I308_101847 (91988705).
2. 4-Hydroxy-3-polyprenylbenzoate => 3,4-Dihydroxy-5-polyprenylbenzoate. 4-Hydroxy-3-polyprenylbenzoate + 2 Reduced [2Fe-2S] ferredoxin + Oxygen + 2 H+ <=> 3,4-Dihydroxy-5-polyprenylbenzoate + 2 Oxidized [2Fe-2S] ferredoxin + H2O (R08770, EC 1.14.15.45). Catalysed by 4-hydroxy-3-polyprenylbenzoate 5-hydroxylase / 2-methoxy-6-polyprenylphenol 4-hydroxylase: I308_104823 (91991679).
3. 3,4-Dihydroxy-5-polyprenylbenzoate => 3-Methoxy-4-hydroxy-5-polyprenylbenzoate. 3,4-Dihydroxy-5-polyprenylbenzoate + S-Adenosyl-L-methionine <=> 3-Methoxy-4-hydroxy-5-polyprenylbenzoate + S-Adenosyl-L-homocysteine (R08771, EC 2.1.1.114). Catalysed by polyprenyldihydroxybenzoate methyltransferase / 3-demethylubiquinol 3-O-methyltransferase: I308_105096 (91991952).
4. 3-Methoxy-4-hydroxy-5-polyprenylbenzoate => 2-Polyprenyl-6-methoxyphenol. 3-Methoxy-4-hydroxy-5-polyprenylbenzoate <=> 2-Polyprenyl-6-methoxyphenol + CO2 (R08772, EC 4.1.1.130). Catalysed by 4-hydroxy-3-methoxy-5-polyprenylbenzoate decarboxylase: I308_105304 (91992160).
5. 2-Polyprenyl-6-methoxyphenol => 2-Methoxy-6-all-trans-polyprenyl-1,4-benzoquinol. 2-Polyprenyl-6-methoxyphenol + 2 Reduced [2Fe-2S] ferredoxin + Oxygen + 2 H+ <=> 2-Methoxy-6-all-trans-polyprenyl-1,4-benzoquinol + 2 Oxidized [2Fe-2S] ferredoxin + H2O (R13426, EC 1.14.15.46). Catalysed by 4-hydroxy-3-polyprenylbenzoate 5-hydroxylase / 2-methoxy-6-polyprenylphenol 4-hydroxylase: I308_104823.
6. 2-Methoxy-6-all-trans-polyprenyl-1,4-benzoquinol => 5-Methoxy-2-methyl-3-(all-trans-polyprenyl)benzene-1,4-diol. S-Adenosyl-L-methionine + 2-Methoxy-6-all-trans-polyprenyl-1,4-benzoquinol <=> S-Adenosyl-L-homocysteine + 5-Methoxy-2-methyl-3-(all-trans-polyprenyl)benzene-1,4-diol (R09737, EC 2.1.1.201). Catalysed by 2-methoxy-6-polyprenyl-1,4-benzoquinol methylase: I308_102843 (91989699).
7. 5-Methoxy-2-methyl-3-(all-trans-polyprenyl)benzene-1,4-diol <=> 2-Polyprenyl-3-methyl-6-methoxy-1,4-benzoquinone. Reaction R13456. No gene is listed for this step.
8. 2-Polyprenyl-3-methyl-6-methoxy-1,4-benzoquinone => 2-Polyprenyl-3-methyl-5-hydroxy-6-methoxy-1,4-benzoquinone. 2-Polyprenyl-3-methyl-6-methoxy-1,4-benzoquinone + NADH + Oxygen <=> 2-Polyprenyl-3-methyl-5-hydroxy-6-methoxy-1,4-benzoquinone + NAD+ + H2O (R13408, EC 1.14.13.253). Catalysed by 3-demethoxyubiquinone 3-hydroxylase (NADH): I308_100307 (91987165).
9. 2-Polyprenyl-3-methyl-5-hydroxy-6-methoxy-1,4-benzoquinone <=> Ubiquinone. 2-Polyprenyl-3-methyl-5-hydroxy-6-methoxy-1,4-benzoquinone + S-Adenosyl-L-methionine <=> Ubiquinone + S-Adenosyl-L-homocysteine (R08781, EC 2.1.1.64). Catalysed by polyprenyldihydroxybenzoate methyltransferase / 3-demethylubiquinol 3-O-methyltransferase: I308_105096.

[Further reactions]
4-Hydroxy-3-polyprenylbenzoate => 2-Polyprenylphenol. 2-Polyprenylphenol + CO2 <=> 4-Hydroxy-3-polyprenylbenzoate (R04985, EC 4.1.1.98). Catalysed by flavin prenyltransferase: I308_104424 (91991280).
Phylloquinone => Phylloquinol. Phylloquinone + NADH + H+ <=> Phylloquinol + NAD+ (R03816, EC 1.6.5.2). Catalysed by NAD(P)H dehydrogenase (quinone): I308_101484 (91988342), I308_101497 (91988355).
Menaquinone => Menaquinol. Menaquinone + H+ + NADH <=> Menaquinol + NAD+ (R02964, EC 1.6.5.2). Catalysed by NAD(P)H dehydrogenase (quinone): I308_101484, I308_101497.
L-Tyrosine => 3-(4-Hydroxyphenyl)pyruvate. L-Tyrosine + 2-Oxoglutarate <=> 3-(4-Hydroxyphenyl)pyruvate + L-Glutamate (R00734, EC 2.6.1.5, 2.6.1.57). Catalysed by aromatic amino acid aminotransferase I / 2-aminoadipate transaminase: I308_101355 (91988213).
2-Hexaprenyl-3-methyl-5-hydroxy-6-methoxy-1,4-benzoquinone => Ubiquinone. 2-Hexaprenyl-3-methyl-5-hydroxy-6-methoxy-1,4-benzoquinone + S-Adenosyl-L-methionine <=> Ubiquinone-6 + S-Adenosyl-L-homocysteine (R02175, EC 2.1.1.64). Catalysed by polyprenyldihydroxybenzoate methyltransferase / 3-demethylubiquinol 3-O-methyltransferase: I308_105096.
S-Adenosyl-L-methionine + 3-Demethylubiquinone-9 <=> S-Adenosyl-L-homocysteine + Ubiquinone-9 (R07235, EC 2.1.1.64). Catalysed by polyprenyldihydroxybenzoate methyltransferase / 3-demethylubiquinol 3-O-methyltransferase: I308_105096.
2-Polyprenyl-6-methoxyphenol + Oxygen <=> 2-Polyprenyl-6-methoxy-1,4-benzoquinone + H2O (R08773, EC 1.14.13.-). Catalysed by 4-hydroxy-3-polyprenylbenzoate 5-hydroxylase / 2-methoxy-6-polyprenylphenol 4-hydroxylase: I308_104823.
2-Polyprenyl-6-methoxy-1,4-benzoquinone + S-Adenosyl-L-methionine <=> 2-Polyprenyl-3-methyl-6-methoxy-1,4-benzoquinone + S-Adenosyl-L-homocysteine (R08774). Catalysed by 2-methoxy-6-polyprenyl-1,4-benzoquinol methylase: I308_102843.

[Modules complete in this genome]
Ubiquinone biosynthesis, eukaryotes, 4-hydroxybenzoate + polyprenyl-PP => ubiquinone (M00128)
